Isopentenyl diphosphate biosynthesis via DXP pathway in Modestobacter italicus

Class: Isoprenoid biosynthesis. Proteins placed by automatic annotation (unreviewed entries).

Sub-pathway: isopentenyl diphosphate from 1-deoxy-D-xylulose 5-phosphate
Step 1 of 6: 1-deoxy-D-xylulose-5-phosphate reductoisomerase (EC 1.1.1.267). Genes: dxr (MODMU_4387, I4F2A8)
  2-C-methyl-D-erythritol 4-phosphate + NADP(+) = 1-deoxy-D-xylulose 5-phosphate + NADPH + H(+) [RHEA:13717]
Step 3 of 6: 4-(cytidine 5'-diphospho)-2-C-methyl-D-erythritol kinase (EC 2.7.1.148). Genes: ispE (MODMU_0951, I4ESN8)
  4-CDP-2-C-methyl-D-erythritol + ATP = 4-CDP-2-C-methyl-D-erythritol 2-phosphate + ADP + H(+) [RHEA:18437]
Step 5 of 6: (E)-4-hydroxy-3-methylbut-2-enyl-diphosphate synthase (flavodoxin) (EC 1.17.7.3). Genes: ispG (MODMU_4385, I4F2A6)
  (2E)-4-hydroxy-3-methylbut-2-enyl diphosphate + oxidized [flavodoxin] + H2O + 2 H(+) = 2-C-methyl-D-erythritol 2,4-cyclic diphosphate + reduced [flavodoxin] [RHEA:43604]
Step 6 of 6: 4-hydroxy-3-methylbut-2-enyl diphosphate reductase (EC 1.17.7.4). Genes: ispH (MODMU_1062, I4ESZ9)
  dimethylallyl diphosphate + 2 oxidized [2Fe-2S]-[ferredoxin] + H2O = (2E)-4-hydroxy-3-methylbut-2-enyl diphosphate + 2 reduced [2Fe-2S]-[ferredoxin] + 2 H(+) [RHEA:24825]
  isopentenyl diphosphate + 2 oxidized [2Fe-2S]-[ferredoxin] + H2O = (2E)-4-hydroxy-3-methylbut-2-enyl diphosphate + 2 reduced [2Fe-2S]-[ferredoxin] + 2 H(+) [RHEA:24488]
